Organism: Flavobacterium fontis. Proteins placed by automatic annotation (unreviewed entries).

Sub-pathway: 5-aminolevulinate from L-glutamyl-tRNA(Glu)
Step 1 of 2: glutamyl-tRNA reductase (EC 1.2.1.70). Genes: hemA (SAMN05444377_101128, A0A1M4W0X3)
  (S)-4-amino-5-oxopentanoate + tRNA(Glu) + NADP(+) = L-glutamyl-tRNA(Glu) + NADPH + H(+) [RHEA:12344]
Step 2 of 2: glutamate-1-semialdehyde 2,1-aminomutase (EC 5.4.3.8). Genes: hemL (SAMN05444377_11360, A0A1M5CZQ4)
  (S)-4-amino-5-oxopentanoate = 5-aminolevulinate [RHEA:14265]

Sub-pathway: coproporphyrinogen-III from 5-aminolevulinate
Step 1 of 4: porphobilinogen synthase (EC 4.2.1.24). Genes: SAMN05444377_101133 (A0A1M4W278)
  2 5-aminolevulinate = porphobilinogen + 2 H2O + H(+) [RHEA:24064]
Step 4 of 4: uroporphyrinogen decarboxylase (EC 4.1.1.37). Genes: hemE (SAMN05444377_101131, A0A1M4W180)
  uroporphyrinogen III + 4 H(+) = coproporphyrinogen III + 4 CO2 [RHEA:19865]

Sub-pathway: protoporphyrinogen-IX from coproporphyrinogen-III (AdoMet route)
Step 1 of 1: coproporphyrinogen dehydrogenase (EC 1.3.98.3). Genes: SAMN05444377_11145 (A0A1M5CB02)
  coproporphyrinogen III + 2 S-adenosyl-L-methionine = protoporphyrinogen IX + 2 5'-deoxyadenosine + 2 L-methionine + 2 CO2 [RHEA:15425]

Sub-pathway: protoporphyrin-IX from protoporphyrinogen-IX
Step 1 of 1. Genes: SAMN05444377_101125 (A0A1M4W0M4)
  protoporphyrinogen IX + 3 A = protoporphyrin IX + 3 AH2 [RHEA:62000]

Pathway: protoporphyrin-IX biosynthesis (porphyrin-containing compound metabolism) in Flavobacterium fontis.
